Organism: Pseudomonas brassicae. Proteins placed by automatic annotation (unreviewed entries).

Sub-pathway: dUMP from dCTP (dUTP route)
Step 1 of 2: dCTP deaminase (EC 3.5.4.13). Genes: dcd (G3436_12490, A0A6B3NYI8)
  dCTP + H2O + H(+) = dUTP + NH4(+) [RHEA:22680]
Step 2 of 2: dUTP diphosphatase (EC 3.6.1.23). Genes: dut (G3436_11400, A0A6B3NLV9)
  dUTP + H2O = dUMP + diphosphate + H(+) [RHEA:10248]

Pathway: dUMP biosynthesis (pyrimidine metabolism) in Pseudomonas brassicae.
